# Chlorocyclohexane and chlorobenzene degradation - Prodigiosinella aquatilis
KEGG pathway prod00361
Organism: Prodigiosinella aquatilis (Prokaryotes > Bacteria > Enterobacteria > Prodigiosinella)
The steps and any description are KEGG's general ones. This genome's genes are matched to them by orthology.
Class: Metabolism > Xenobiotics biodegradation and metabolism

[Reactions]
2,5-Dichloro-carboxymethylenebut-2-en-4-olide => 2,5-Dichloro-4-oxohex-2-enedioate. 2,5-Dichloro-carboxymethylenebut-2-en-4-olide + H2O <=> 2,5-Dichloro-4-oxohex-2-enedioate (R06835, EC 3.1.1.45). Catalysed by carboxymethylenebutenolidase: PCO85_00360.
Chloroacetic acid => Glycolate. Chloroacetic acid + H2O <=> Glycolate + Hydrochloric acid (R05287, EC 3.8.1.2). Catalysed by 2-haloacid dehalogenase: PCO85_13630.
cis-2-Chloro-4-carboxymethylenebut-2-en-1,4-olide => 2-Chloromaleylacetate. cis-2-Chloro-4-carboxymethylenebut-2-en-1,4-olide + H2O <=> 2-Chloromaleylacetate (R05511, EC 3.1.1.45). Catalysed by carboxymethylenebutenolidase: PCO85_00360.
trans-4-Carboxymethylenebut-2-en-4-olide => 2-Maleylacetate. trans-4-Carboxymethylenebut-2-en-4-olide + H2O <=> 2-Maleylacetate (R06838, EC 3.1.1.45). Catalysed by carboxymethylenebutenolidase: PCO85_00360.
cis-4-Carboxymethylenebut-2-en-4-olide => 2-Maleylacetate. cis-4-Carboxymethylenebut-2-en-4-olide + H2O <=> 2-Maleylacetate (R03893, EC 3.1.1.45). Catalysed by carboxymethylenebutenolidase: PCO85_00360.
Protoanemonin => cis-Acetylacrylate. Protoanemonin + H2O <=> cis-Acetylacrylate (R05510, EC 3.1.1.45). Catalysed by carboxymethylenebutenolidase: PCO85_00360.
2,3,5-Trichlorodienelactone => 2,3,5-Trichloromaleylacetate. 2,3,5-Trichlorodienelactone + H2O <=> 2,3,5-Trichloromaleylacetate (R09136, EC 3.1.1.45). Catalysed by carboxymethylenebutenolidase: PCO85_00360.
